One subsystem of Gut microbiome atlas model msp_0827, a genome-scale metabolic model of unclassified Odoribacteraceae (metagenomic species pangenome msp_0827): 9 reactions.
The model file names no subsystems; reactions are grouped by the subsystem or pathway that their identifiers have in BiGG, VMH, KEGG or MetaCyc, so a group may be only a fragment of its pathway.

reaction | equation | compartment | EC | gene rule | PMID
ATP:pyruvate,orthophosphate phosphotransferase | PPi + AMP + Phosphoenolpyruvate → ATP + Phosphate + Pyruvate + H+ | cytosol | 2.7.9.1 | - | -
(S)-Malate:NADP+ oxidoreductase(oxaloacetate-decarboxylating) | NAD + L-Malate ⇌ NADH + CO2 + Pyruvate | cytosol | 1.1.1.38, 1.1.1.39, 1.1.1.40, 4.1.1.3 | - | -
(S)-Malate:NADP+ oxidoreductase(oxaloacetate-decarboxylating) | NADP + L-Malate ⇌ NADPH + CO2 + Pyruvate | cytosol | 1.1.1.38, 1.1.1.39, 1.1.1.40, 4.1.1.3 | - | -
Oxaloacetate carboxy-lyase | Oxaloacetate + H+ → CO2 + Pyruvate | cytosol | 4.1.1.3 | - | -
Acetyl-CoA hydrolase | H2O + Acetyl-CoA → CoA + Acetate + H+ | cytosol | 3.1.2.1 | - | -
Pyruvate:ferricytochrome-b1 oxidoreductase | CO2 + Acetate + 2 H+ + Ferrocytochrome b1 → H2O + Pyruvate + Ferricytochrome b1 | cytosol | 1.2.2.2 | - | -
S-(2-Hydroxyacyl)glutathione hydrolase | H2O + (R)-S-Lactoylglutathione → GSH + H+ + D-Lactate | cytosol | 3.1.2.6 | - | -
NTP:pyruvate O2-phosphotransferase | Phosphoenolpyruvate + NDP → Pyruvate + NTP | cytosol | 2.7.1.40 | - | -
(R)-S-Lactoylglutathione methylglyoxal-lyase (isomerizing) | (R)-S-Lactoylglutathione → GSH + 2-Oxopropanal | cytosol | 4.4.1.5 | - | -

Subsystem: Pyruvate metabolism